Aromatic amino acid biosynthesis in Kitasatospora setae KM-6054

Genome GCF_000269985.1 (Actinomycetota); 17 of 23 orthologous groups present.

- AroG2, 3-deoxy-D-arabino-heptulosonate 7-phosphate (DAHP) synthase (COG3200; EC 2.5.1.54): KSE_RS08870 (WP_014134948.1, 540 aa), KSE_RS10610 (WP_014135297.1, 443 aa), KSE_RS28860 (WP_014138900.1, 391 aa), KSE_RS29230 (WP_014138972.1, 390 aa)
  D-erythrose 4-phosphate + phosphoenolpyruvate + H2O = 7-phospho-2-dehydro-3-deoxy-D-arabino-heptonate + phosphate
- AroB, 3-dehydroquinate synthetase (COG0337; EC 4.2.3.4): KSE_RS06850 (WP_014134559.1, 364 aa)
  7-phospho-2-dehydro-3-deoxy-D-arabino-heptonate = 3-dehydroquinate + phosphate
- AroQ, 3-dehydroquinate dehydratase (COG0757; EC 4.2.1.10): KSE_RS06845 (WP_014134558.1, 147 aa)
  3-dehydroquinate = 3-dehydroshikimate + H2O
- AroE, Shikimate 5-dehydrogenase (COG0169; EC 1.1.1.25): KSE_RS06865 (WP_014134562.1, 275 aa)
  shikimate + NADP(+) = 3-dehydroshikimate + NADPH + H(+)
- AroK, Shikimate kinase (COG0703; EC 2.7.1.71): KSE_RS06855 (WP_014134560.1, 176 aa), KSE_RS36210 (WP_014140368.1, 182 aa)
  shikimate + ATP = 3-phosphoshikimate + ADP + H(+)
- AroA, 5-enolpyruvylshikimate-3-phosphate synthase (COG0128; EC 2.5.1.19): KSE_RS09345 (WP_014135045.1, 410 aa), KSE_RS24250 (WP_014137993.1, 439 aa)
  3-phosphoshikimate + phosphoenolpyruvate = 5-O-(1-carboxyvinyl)-3-phosphoshikimate + phosphate
- AroC, Chorismate synthase (COG0082; EC 4.2.3.5): KSE_RS06860 (WP_106437608.1, 394 aa), KSE_RS28830 (WP_014138894.1, 394 aa)
  5-O-(1-carboxyvinyl)-3-phosphoshikimate = chorismate + phosphate
- PheA, Chorismate mutase (COG1605; EC 5.4.99.5): KSE_RS13700 (WP_014135907.1, 108 aa)
  chorismate = prephenate
- PheA2, Prephenate dehydratase (COG0077; EC 4.2.1.51): KSE_RS20200 (WP_014137192.1, 311 aa)
  prephenate + H(+) = 3-phenylpyruvate + CO2 + H2O
- TyrA, Prephenate dehydrogenase (COG0287; EC 1.3.1.12): KSE_RS28490 (WP_014138826.1, 361 aa)
  prephenate + NAD(+) = 3-(4-hydroxyphenyl)pyruvate + CO2 + NADH
- TrpE, Anthranilate/para-aminobenzoate synthases component I (COG0147): KSE_RS07120 (WP_033258165.1, 347 aa), KSE_RS10100 (WP_014135196.1, 501 aa), KSE_RS10615 (WP_014135298.1, 645 aa), KSE_RS28845 (WP_014138897.1, 632 aa), KSE_RS29245 (WP_197540769.1, 645 aa), KSE_RS34950 (WP_014140115.1, 478 aa)
- PabA, Anthranilate/para-aminobenzoate synthase component II (glutamine amidotransferase) (COG0512): KSE_RS10615 (WP_014135298.1, 645 aa), KSE_RS19435 (WP_014137038.1, 220 aa), KSE_RS28845 (WP_014138897.1, 632 aa), KSE_RS29245 (WP_197540769.1, 645 aa), KSE_RS34955 (WP_033257897.1, 194 aa)
- TrpD, Anthranilate phosphoribosyltransferase glycosyltransferase domain (COG0547; EC 2.4.2.18): KSE_RS10735 (WP_014135323.1, 359 aa), KSE_RS34965 (WP_014140118.1, 368 aa)
  N-(5-phospho-beta-D-ribosyl)anthranilate + diphosphate = 5-phospho-alpha-D-ribose 1-diphosphate + anthranilate
- TrpC, Indole-3-glycerol phosphate synthase (COG0134; EC 4.1.1.48): KSE_RS10080 (WP_033258178.1, 270 aa)
  1-(2-carboxyphenylamino)-1-deoxy-D-ribulose 5-phosphate + H(+) = (1S,2R)-1-C-(indol-3-yl)glycerol 3-phosphate + CO2 + H2O
- TrpA, Tryptophan synthase alpha chain (COG0159; EC 4.2.1.20): KSE_RS10070 (WP_014135190.1, 269 aa)
  (1S,2R)-1-C-(indol-3-yl)glycerol 3-phosphate + L-serine = D-glyceraldehyde 3-phosphate + L-tryptophan + H2O
- TrpB, Tryptophan synthase beta chain (COG0133; EC 4.2.1.20): KSE_RS10075 (WP_014135191.1, 410 aa)
  (1S,2R)-1-C-(indol-3-yl)glycerol 3-phosphate + L-serine = D-glyceraldehyde 3-phosphate + L-tryptophan + H2O
- TrpB2, Predicted alternative tryptophan synthase beta-subunit (paralog of TrpB) (COG1350; EC 4.2.1.20): KSE_RS08215 (WP_033258561.1, 446 aa), KSE_RS19770 (WP_014137105.1, 430 aa)
  (1S,2R)-1-C-(indol-3-yl)glycerol 3-phosphate + L-serine = D-glyceraldehyde 3-phosphate + L-tryptophan + H2O
Not found in this genome: AroGA (COG2876), AroG1 (COG0722), AroD (COG0710), AroK2 (COG1685), AroH (COG4401), TrpF (COG0135)
